Toll and Imd signaling pathway - Pogonomyrmex barbatus (red harvester ant)
KEGG pathway pbar04624
Organism: Pogonomyrmex barbatus (red harvester ant) (Eukaryotes > Animals > Insects > Hymenoptera)
Projected from a reference pathway through KEGG orthologs, so not all of it need apply to this organism.
Class: Organismal Systems > Immune system

Interactions and regulation (reference wiring, genes placed by orthology)
* B-gluc1 activates 105424726 [MODSP].
* Pgrp-s2 group (Pgrp-s2, PGRP-S3, 105423474 [PGRP], 105431066 [PGRP]) activates 105424726 [MODSP].
* Pgrp-s2 group binds 105425141 [GNBP1].
* 105425141 [GNBP1] activates 105424726 [MODSP].
* spz5/105425981 [SPZ]/105433125 [SPZ] activates Toll-7 group (Toll-7, Toll-6, Tl, Tollo, 105430572 [TL]).
* Toll-7 group activates Myd88.
* pll activates cact/105434229 [NFKBIA] by phosphorylation.
* cact/105434229 [NFKBIA] binds 105433632 [REL].
* slmb activates cact/105434229 [NFKBIA] by ubiquitination.
* 105433632 [REL] activates Def2/105428038 [DEF].
* Duox/105433753 [DUOX] activates Hydrogen peroxide.
* Mekk1 activates lic by phosphorylation.
* lic activates 105432414 [P38] by phosphorylation.
* 105432414 [P38] activates Atf-2 by phosphorylation.
* eff binds Uev1A and Diap2.
* Uev1A binds 105429570 [UBE2N].
* Diap2 binds 105429570 [UBE2N].
* Diap2 binds imd and Dredd (ubiquitination).
* Dredd activates imd.
* Dredd binds Fadd.
* imd activates 105427629 [MAP3K7].
* 105427629 [MAP3K7] activates 105424720 [MAP2K7] by phosphorylation.
* 105427629 [MAP3K7] binds Tab2.
* 105424720 [MAP2K7] activates bsk by phosphorylation.
* Fadd binds imd.
* 105431726 [PIRK] inhibits 105430275 [PGRP-LC] and imd.
* 105430275 [PGRP-LC] activates imd.
* casp inhibits Rel.
* Rel activates 105431726 [PIRK].

Genes
* B-gluc1 (105431098): beta-1,3-glucan-binding protein-like [K20692]
* 105425141: beta-1,3-glucan-binding protein-like [K20697]
* Pgrp-s2 (105423473): peptidoglycan-recognition protein SB1-like [K01446]
* 105423474: peptidoglycan-recognition protein SC2-like isoform X1 [K01446]
* PGRP-S3 (105425662): peptidoglycan-recognition protein 2-like [K01446]
* 105431066: peptidoglycan-recognition protein SC2-like [K01446]
* 105424726: coagulation factor VII-like [K20674; EC 3.4.21.-]
* 105430350: serine protease persephone-like isoform X1 [K20671; EC 3.4.21.-]
* 105425981: protein spaetzle [K20694]
* 105433125: uncharacterized protein LOC105433125 [K20694]
* spz5 (105434145): uncharacterized protein LOC105434145 isoform X1 [K20694]
* Toll-7 (105422097): LOW QUALITY PROTEIN: protein toll-like [K18809]
* Toll-6 (105430495): slit homolog 2 protein [K18809]
* 105430572: slit homolog 3 protein-like [K18809]
* Tl (105430995): protein toll [K18809]
* Tollo (105433547): slit homolog 2 protein [K18809]
* Myd88 (105433443): myeloid differentiation primary response protein MyD88 isoform X1 [K04729]
* pll (105429360): LOW QUALITY PROTEIN: serine/threonine-protein kinase pelle [K04730; EC 2.7.11.1]
* 105434229: NF-kappa-B inhibitor cactus-like [K04734]
* cact (105434261): NF-kappa-B inhibitor cactus-like [K04734]
* 105433632: embryonic polarity protein dorsal isoform X1 [K09254]
* slmb (105432375): beta-TrCP isoform X1 [K03362]
* 105428038: defensin-like [K20668]
* Def2 (105431164): defensin-2-like [K20668]
* 105430275: peptidoglycan-recognition protein LC-like [K24075]
* 105431726: uncharacterized protein LOC105431726 [K20701]
* eff (105425304): ubiquitin-conjugating enzyme E2-17 kDa [K06689; EC 2.3.2.23]
* [EC:2.3.2.23]
* Diap2 (105422658): baculoviral IAP repeat-containing protein 7-A-like [K16060]
* Uev1A (105433911): ubiquitin-conjugating enzyme E2 variant 2 [K10704]
* 105429570: ubiquitin-conjugating enzyme E2 N [K10580; EC 2.3.2.23]
* imd (105422322): LOW QUALITY PROTEIN: uncharacterized protein LOC105422322 [K20699]
* Fadd (105430419): fas-associated death domain protein [K02373]
* Dredd (105429159): caspase-8-like [K04398; EC 3.4.22.61]
* 105427629: mitogen-activated protein kinase kinase kinase 7-like [K04427; EC 2.7.11.25]
* Tab2 (105428111): LOW QUALITY PROTEIN: TGF-beta-activated kinase 1 and MAP3K7-binding protein 3 [K04404]
* Mekk1 (105427085): LOW QUALITY PROTEIN: mitogen-activated protein kinase kinase kinase 4 [K04428; EC 2.7.11.25]
* lic (105431216): dual specificity mitogen-activated protein kinase kinase 6 [K04432; EC 2.7.12.2]
* 105432414: mitogen-activated protein kinase 14B-like isoform X1 [K04441; EC 2.7.11.24]
* Atf-2 (105426825): LOW QUALITY PROTEIN: cyclic AMP-dependent transcription factor ATF-2-like [K04450]
* Duox (105425537): LOW QUALITY PROTEIN: dual oxidase [K13411; EC 1.6.3.1, 1.11.1.-]
* 105433753: LOW QUALITY PROTEIN: dual oxidase 2-like [K13411; EC 1.6.3.1, 1.11.1.-]
* 105424720: dual specificity mitogen-activated protein kinase kinase hemipterous-like isoform X1 [K04431; EC 2.7.12.2]
* bsk (105426774): stress-activated protein kinase JNK isoform X1 [K04440; EC 2.7.11.24]
* 105428867: transcription factor AP-1 [K04448]
* kay (105424364): transcription factor kayak isoform X1 [K09031]
* 105431552: LOW QUALITY PROTEIN: uncharacterized protein LOC105431552 [K09255]
* 105432220: ankyrin-2-like isoform X1 [K09255]
* Rel (105431788): nuclear factor NF-kappa-B p100 subunit isoform X1 [K02580]
* casp (105427751): LOW QUALITY PROTEIN: FAS-associated factor 1 [K20703]
